AMP biosynthesis via salvage pathway in Onchocerca flexuosa

Class: Purine metabolism. Proteins placed by automatic annotation (unreviewed entries).

Sub-pathway: AMP from adenine
Step 1 of 1: adenine phosphoribosyltransferase (EC 2.4.2.7). Genes: OFLC_LOCUS12501 (A0A183HYD9)
  AMP + diphosphate = 5-phospho-alpha-D-ribose 1-diphosphate + adenine [RHEA:16609]

Sub-pathway: AMP from adenosine
Step 1 of 1: adenosine kinase (EC 2.7.1.20). Genes: X798_02299 (A0A238C0M1), OFLC_LOCUS7851 (A0A3P7WZR4)
  adenosine + ATP = AMP + ADP + H(+) [RHEA:20824]
